Organism: Ceratocystis platani. Proteins placed by automatic annotation (unreviewed entries).

Sub-pathway: 2-hydroxy-3-oxobutyl phosphate from D-ribulose 5-phosphate
Step 1 of 1: 3,4-dihydroxy-2-butanone-4-phosphate synthase (EC 4.1.99.12). Genes: RIB3 (CFO_g1213, A0A0F8D0V6)
  D-ribulose 5-phosphate = (2S)-2-hydroxy-3-oxobutyl phosphate + formate + H(+) [RHEA:18457]

Sub-pathway: riboflavin from 2-hydroxy-3-oxobutyl phosphate and 5-amino-6-(D-ribitylamino)uracil
Step 1 of 2: 6,7-dimethyl-8-ribityllumazine synthase (EC 2.5.1.78). Genes: CFO_g901 (A0A0F8B4G9)
  (2S)-2-hydroxy-3-oxobutyl phosphate + 5-amino-6-(D-ribitylamino)uracil = 6,7-dimethyl-8-(1-D-ribityl)lumazine + phosphate + 2 H2O + H(+) [RHEA:26152]

Pathway: riboflavin biosynthesis (cofactor biosynthesis) in Ceratocystis platani.
